One subsystem of EMBL GEMs Micromonospora purpureochromogenes DSM 43821, a genome-scale metabolic model of Micromonospora purpureochromogenes DSM 43821: 4 reactions and 6 genes.
The model file names no subsystems; reactions are grouped by the subsystem or pathway that their identifiers have in BiGG, VMH, KEGG or MetaCyc, so a group may be only a fragment of its pathway.

1. L-alanine dehydrogenase, EC 1.4.1.1
   L-Alanine + H2O + Nicotinamide adenine dinucleotide -> H+ + Nicotinamide adenine dinucleotide - reduced + Ammonium + Pyruvate  (cytosol)
   Genes: WP_088962650.1

2. Pyridoxal-5-phosphate synthase
   Glyceraldehyde 3-phosphate + L-Glutamine + Alpha-D-Ribose 5-phosphate -> L-Glutamate + H+ + 3 H2O + Phosphate + Pyridoxal 5'-phosphate  (cytosol)
   Genes: WP_088962809.1 and WP_088962810.1

3. Ornithine transacetylase, EC 2.3.1.35
   N2-Acetyl-L-ornithine + L-Glutamate <-> N-Acetyl-L-glutamate + Ornithine  (cytosol)
   Genes: WP_088962693.1 or WP_088964009.1

4. PUTA3, EC 1.2.1.88
   L-Glutamate 5-semialdehyde + H2O + Nicotinamide adenine dinucleotide -> L-Glutamate + 2 H+ + Nicotinamide adenine dinucleotide - reduced  (cytosol)
   Genes: WP_088960042.1

Genes: WP_088962650.1, WP_088962693.1, WP_088964009.1, WP_088962809.1, WP_088962810.1, WP_088960042.1

Subsystem: Amino Acid Metabolism